Organism: Davidia involucrata
Source: MapMan bin assignment (PLAZA 5.0)

Genes assigned to this bin (2):
- Dinv23317
- Dinv36490

MapMan bin: Protein homeostasis > ubiquitin-proteasome system > ubiquitin-fold protein conjugation > ubiquitin conjugation (ubiquitylation) > ubiquitin-ligase E3 activities > RING-domain E3 ligase activities > RING-H2-class ligase activities > ubiquitin protein ligase (BRIZ)
Identifier: 19.2.2.1.4.3.3.4
Parent bin: Protein homeostasis > ubiquitin-proteasome system > ubiquitin-fold protein conjugation > ubiquitin conjugation (ubiquitylation) > ubiquitin-ligase E3 activities > RING-domain E3 ligase activities > RING-H2-class ligase activities
